Purine synthesis in Eubacterium rectale ATCC 33656
Subsystem of AGORA2 Eubacterium rectale ATCC 33656, a genome-scale metabolic model of Eubacterium rectale ATCC 33656, version 2.01. It holds 11 reactions and 10 genes.

1. adenylsuccinate lyase, EC 4.3.2.2
   N6-(1,2-Dicarboxyethyl)-AMP <=> AMP + Fumarate  (cytosol)
   Genes: 657318.4.peg.676

2. adenylosuccinate lyase, EC 4.3.2.2
   (S)-2-[5-Amino-1-(5-phospho-D-ribosyl)imidazole-4-carboxamido]succinate <=> 5-Amino-1-(5-Phospho-D-ribosyl)imidazole-4-carboxamide + Fumarate  (cytosol)
   Genes: 657318.4.peg.676

3. Phosphoribosylaminoimidazolecarboxamide Formyltransferase, EC 2.1.2.3
   10-Formyltetrahydrofolate + 5-Amino-1-(5-Phospho-D-ribosyl)imidazole-4-carboxamide <=> 5-Formamido-1-(5-phospho-D-ribosyl)imidazole-4-carboxamide + 5,6,7,8-Tetrahydrofolate  (cytosol)
   Genes: 515619.6.1326_12.peg

4. IMP Cyclohydrolase, EC 2.1.2.3, 3.5.4.10
   H2O + IMP <=> 5-Formamido-1-(5-phospho-D-ribosyl)imidazole-4-carboxamide  (cytosol)
   Genes: 515619.6.1325.peg

5. Glutamine Phosphoribosyldiphosphate Amidotransferase, EC 2.4.2.14
   L-glutamine + H2O + 5-Phospho-alpha-D-ribose 1-diphosphate => L-glutamate + Diphosphate + 5-Phospho-beta-D-ribosylamine  (cytosol)
   Genes: 515619.6.1297.peg

6. phosphoribosylglycinamide synthetase, EC 6.3.4.13
   ATP + Glycine + 5-Phospho-beta-D-ribosylamine => ADP + N1-(5-Phospho-D-ribosyl)glycinamide + H+ + phosphate  (cytosol)
   Genes: 515619.6.956.peg

7. phosphoribosylglycinamide formyltransferase, irreversible, EC 2.1.2.2
   10-Formyltetrahydrofolate + N1-(5-Phospho-D-ribosyl)glycinamide => N2-Formyl-N1-(5-phospho-D-ribosyl)glycinamide + H+ + 5,6,7,8-Tetrahydrofolate  (cytosol)
   Genes: 515619.6.955_3.peg

8. Phosphoribosylformylglycinamidine Synthase, EC 6.3.5.3
   ATP + N2-Formyl-N1-(5-phospho-D-ribosyl)glycinamide + L-glutamine + H2O => ADP + 2-(Formamido)-N1-(5-phospho-D-ribosyl)acetamidine + L-glutamate + H+ + phosphate  (cytosol)
   Genes: 515619.6.1289_5_6.peg or 515619.6.1289_5_6.peg

9. phosphoribosylaminoimidazole synthase, EC 6.3.3.1
   ATP + 2-(Formamido)-N1-(5-phospho-D-ribosyl)acetamidine => ADP + 5-amino-1-(5-phospho-D-ribosyl)imidazole + 2 H+ + phosphate  (cytosol)
   Genes: 515619.6.954_8.peg

10. Phosphoribosylaminoimidazole carboxylase, EC 4.1.1.21
   5-amino-1-(5-phospho-D-ribosyl)imidazole + ATP + Bicarbonate => 5-amino-1-(5-phospho-D-ribosyl)imidazole-4-carboxylate + ADP + H+ + phosphate  (cytosol)
   Genes: 515619.6.2143_9.peg

11. phosphoribosylaminoimidazolesuccinocarboxamide synthase, EC 6.3.2.6
   5-amino-1-(5-phospho-D-ribosyl)imidazole-4-carboxylate + L-aspartate + ATP => (S)-2-[5-Amino-1-(5-phospho-D-ribosyl)imidazole-4-carboxamido]succinate + ADP + H+ + phosphate  (cytosol)
   Genes: 515619.6.1296_10.peg